One subsystem of Gut microbiome atlas model msp_0352, a genome-scale metabolic model of Oscillibacter sp. CAG:241 & CIM:MAG 164 1 (metagenomic species pangenome msp_0352): 4 reactions.
The model file names no subsystems; reactions are grouped by the subsystem or pathway that their identifiers have in BiGG, VMH, KEGG or MetaCyc, so a group may be only a fragment of its pathway.

1. Isocitrate:NADP+ oxidoreductase (decarboxylating), EC 1.1.1.42
   NADP + Isocitrate -> NADPH + CO2 + 2-Oxoglutarate  (cytosol)

2. glutathione hydralase (periplasmic), EC 2.3.2.2, 3.4.11.4
   H2O + GSH <-> L-Glutamate + Cys-Gly  (cytosol)

3. membrane alanyl aminopeptidase, EC 3.4.11.2, 3.4.11.1, 3.4.11.23, 3.4.13.3
   H2O + Cys-Gly <-> Glycine + L-Cysteine  (cytosol)

4. S-adenosylmethioninamine:cadaverine 3-aminopropyltransferase, EC 2.5.1.16
   S-Adenosylmethioninamine + Cadaverine -> H+ + 5-Methylthioadenosine + Aminopropylcadaverine  (cytosol)

Subsystem: Glutathione metabolism